Pathway: Inositol phosphate metabolism - Diaphorobacter sp. HDW4A
KEGG pathway dih00562
Organism: Diaphorobacter sp. HDW4A (Prokaryotes > Bacteria > Betaproteobacteria > Diaphorobacter)
The steps and any description are KEGG's general ones. This genome's genes are matched to them by orthology.
Class: Metabolism > Carbohydrate metabolism

## Reactions
- 1D-myo-Inositol 3-phosphate => myo-Inositol. 1D-myo-Inositol 3-phosphate + H2O <=> myo-Inositol + Orthophosphate (R01187, EC 3.1.3.25). Catalysed by myo-inositol-1(or 4)-monophosphatase: G7047_14980.
- Inositol 1-phosphate => myo-Inositol. Inositol 1-phosphate + H2O <=> myo-Inositol + Orthophosphate (R01185, EC 3.1.3.25). Catalysed by myo-inositol-1(or 4)-monophosphatase: G7047_14980.
- 3-Oxopropanoate => Acetyl-CoA. 3-Oxopropanoate + CoA + NAD+ <=> Acetyl-CoA + CO2 + NADH + H+ (R00705, EC 1.2.1.18, 1.2.1.27). Catalysed by malonate-semialdehyde dehydrogenase (acetylating) / methylmalonate-semialdehyde dehydrogenase: G7047_18065, G7047_24450, G7047_09200.
- 3-Oxopropanoate => Acetyl-CoA. 3-Oxopropanoate + CoA + NADP+ <=> Acetyl-CoA + CO2 + NADPH + H+ (R00706, EC 1.2.1.18). Catalysed by malonate-semialdehyde dehydrogenase (acetylating) / methylmalonate-semialdehyde dehydrogenase: G7047_18065, G7047_24450, G7047_09200.
- Glycerone phosphate => D-Glyceraldehyde 3-phosphate. D-Glyceraldehyde 3-phosphate <=> Glycerone phosphate (R01015, EC 5.3.1.1). Catalysed by triosephosphate isomerase (TIM): G7047_16470.
- myo-Inositol 4-phosphate => myo-Inositol. myo-Inositol 4-phosphate + H2O <=> myo-Inositol + Orthophosphate (R01186, EC 3.1.3.25). Catalysed by myo-inositol-1(or 4)-monophosphatase: G7047_14980.
